One subsystem of EMBL GEMs Bartonella henselae str Houston 1, a genome-scale metabolic model of Bartonella henselae str Houston 1: 5 reactions and 5 genes.
The model file names no subsystems; reactions are grouped by the subsystem or pathway that their identifiers have in BiGG, VMH, KEGG or MetaCyc, so a group may be only a fragment of its pathway.

- Glycerol 3-phosphate + Ubiquinone-8 => Dihydroxyacetone phosphate + Ubiquinol-8 in the cytosol. Glycerol-3-phosphate dehydrogenase (ubiquinone-8), encoded by glpD.
- L-Lactate + Ubiquinone-8 => Pyruvate + Ubiquinol-8 in the cytosol. L-Lactate dehydrogenase (ubiquinone) (EC 1.1.2.3), encoded by lldD.
- L-Lactate + Menaquinone 8 => Menaquinol 8 + Pyruvate in the cytosol. L-Lactate dehydrogenase (menaquinone) (EC 1.1.2.3), encoded by lldD.
- H+ + NADPH + Ubiquinone-8 => NADP+ + Ubiquinol-8 in the cytosol. NADPH Quinone Reductase (Ubiquinone-8), encoded by K8O99_RS03915.
- H+ + NADPH + Oxidized thioredoxin => NADP+ + Reduced thioredoxin in the cytosol. Thioredoxin reductase (NADPH) (EC 1.8.1.9), encoded by trxB or (trxA and trxB).

Genes: glpD, lldD, K8O99_RS03915, trxB, trxA

Subsystem: Oxidative Phosphorylation